RNA biosynthesis > RNA polymerase III-dependent transcription > TFIIIb transcription factor complex > component BRF
Cucumis sativus, MapMan bin assignment (MapMan store resource 536)

Identifier: 15.4.3.1
Parent bin: RNA biosynthesis > RNA polymerase III-dependent transcription > TFIIIb transcription factor complex

Genes assigned to this bin (1):
- csav3_1g039340
